Organism: Physcomitrium patens
Source: MapMan bin assignment (PLAZA 5.0)

Genes assigned to this bin (1):
- LOC112285826 (separase)

MapMan bin: Cell cycle organisation > mitosis and meiosis > sister chromatid separation > cohesin dissociation > separase (ESP1)
Identifier: 13.3.4.4.3
Parent bin: Cell cycle organisation > mitosis and meiosis > sister chromatid separation > cohesin dissociation
